Formaldehyde degradation in Sinorhizobium mexicanum

Class: One-carbon metabolism. Proteins placed by automatic annotation (unreviewed entries).

Sub-pathway: formate from formaldehyde (glutathione route)
Step 1 of 3: S-(hydroxymethyl)glutathione synthase (EC 4.4.1.22). Genes: gfa (FKV68_13155, A0A859QHU9), gfa (FKV68_33100, A0A859QLX2), gfa (FKV68_00780, A0A859QP04)
  S-(hydroxymethyl)glutathione = glutathione + formaldehyde [RHEA:22488]
